676773134 targets
Sisymbrium irio, PlantRegMap

Method: promoter scan with the factor's binding motif, no further support

Genes with the motif in their promoter (448):
676695616, 676696920, 676697236, 676697340, 676698118, 676698432, 676698672, 676698868, 676699130, 676700000, 676700856, 676701606, 676701632, 676702114, 676702232, 676702568, 676702712, 676702718, 676702720, 676702994, 676703128, 676703134, 676703306, 676703410, 676703804,
676703934, 676703936, 676704132, 676704140, 676704158, 676705380, 676705546, 676705634, 676705638, 676705648, 676706110, 676706128, 676706542, 676706770, 676707026, 676707132, 676707234, 676707726, 676707918, 676708042, 676708182, 676708360, 676708638, 676709054, 676709656,
676709694, 676709992, 676710358, 676710360, 676710384, 676710386, 676710564, 676710566, 676711198, 676711358, 676711590, 676711626, 676711646, 676711832, 676711888, 676711930, 676712070, 676712074, 676712086, 676712176, 676712222, 676712224, 676712602, 676713658, 676713794,
676713862, 676713864, 676713928, 676714092, 676714364, 676714590, 676714714, 676714834, 676715210, 676715246, 676715598, 676715620, 676715788, 676715838, 676716718, 676717044, 676717054, 676717598, 676718346, 676718348, 676718498, 676718540, 676719264, 676719354, 676719356,
676719926, 676720044, 676720290, 676720342, 676720486, 676720524, 676720608, 676720814, 676721158, 676721334, 676721452, 676721744, 676721910, 676721998, 676722334, 676722730, 676722894, 676723004, 676723168, 676723990, 676724148, 676724218, 676724248, 676724296, 676724852,
676725210, 676725878, 676726290, 676726448, 676726476, 676727438, 676727752, 676728948, 676729152, 676729154, 676729440, 676729522, 676729802, 676730202, 676730412, 676730414, 676730538, 676730566, 676730780, 676730858, 676730860, 676730878, 676731220, 676731280, 676731396,
676732114, 676732270, 676733480, 676733486, 676733800, 676733910, 676734012, 676734112, 676734120, 676734158, 676734242, 676734298, 676734340, 676735126, 676735302, 676735364, 676735598, 676735706, 676736136, 676736176, 676736660, 676736724, 676737280, 676737296, 676737532,
676737552, 676738324, 676738380, 676738394, 676738616, 676738618, 676738862, 676739136, 676739232, 676740340, 676740618, 676740634, 676741130, 676741198, 676741288, 676741290, 676741422, 676741438, 676741566, 676741860, 676741894, 676742038, 676742214, 676742342, 676742488,
676742906, 676743204, 676743348, 676743474, 676743548, 676743976, 676744552, 676744718, 676745176, 676746360, 676746428, 676746950, 676747506, 676747778, 676747798, 676747808, 676748064, 676748286, 676748744, 676749036, 676749106, 676749364, 676749884, 676750348, 676750478,
676750648, 676750706, 676751202, 676751204, 676751550, 676751616, 676751924, 676752144, 676752512, 676752856, 676752918, 676753242, 676753294, 676753572, 676753574, 676753758, 676754668, 676754778, 676754782, 676755166, 676755176, 676755214, 676755576, 676755642, 676756306,
676756366, 676756454, 676756600, 676756668, 676756752, 676756862, 676756920, 676757176, 676757464, 676757922, 676758468, 676758488, 676758574, 676758664, 676758734, 676759120, 676759184, 676759308, 676759514, 676759622, 676759670, 676759708, 676759944, 676759946, 676759956,
676760332, 676760790, 676760852, 676760988, 676760990, 676761024, 676761038, 676761042, 676761128, 676761198, 676761318, 676761590, 676761648, 676761686, 676761830, 676762214, 676762334, 676762372, 676762594, 676762882, 676763072, 676763074, 676763518, 676763786, 676763844,
676764162, 676764394, 676764662, 676764670, 676764678, 676765240, 676765458, 676765470, 676765524, 676765558, 676765560, 676765612, 676765828, 676765872, 676765952, 676766584, 676766966, 676767106, 676767752, 676768508, 676768610, 676768664, 676768850, 676768900, 676769174,
676769262, 676769574, 676769586, 676769674, 676769766, 676769806, 676769954, 676770154, 676770422, 676770768, 676770770, 676770836, 676770876, 676771258, 676771292, 676771650, 676771808, 676771816, 676772124, 676772126, 676772272, 676772758, 676772914, 676772938, 676772962,
676773494, 676773522, 676773540, 676773546, 676773732, 676774070, 676774152, 676774606, 676774612, 676774802, 676774892, 676774988, 676775152, 676775208, 676775250, 676775336, 676775400, 676775952, 676776204, 676776296, 676776466, 676776784, 676776786, 676777030, 676777464,
676777564, 676777718, 676777728, 676777788, 676777948, 676778132, 676778542, 676778720, 676779362, 676779696, 676779708, 676779762, 676779832, 676779944, 676780136, 676780352, 676780528, 676781348, 676781898, 676781944, 676782254, 676782586, 676783088, 676783472, 676783736,
676783982, 676784008, 676784220, 676784436, 676784536, 676784702, 676784844, 676784936, 676785318, 676785328, 676785338, 676785450, 676785556, 676785890, 676786012, 676786044, 676786256, 676786296, 676786298, 676786300, 676786696, 676786708, 676786802, 676787376, 676787460,
676787556, 676787592, 676787716, 676787720, 676789210, 676789446, 676789870, 676790128, 676790206, 676790846, 676790876, 676791134, 676791482, 676791940, 676791986, 676792138, 676792686, 676792816, 676794110, 676794268, 676794950, 676794976, 676795008
